Organism: Campylobacter upsaliensis JV21
Category: Metabolite Pathway / Metabolic
Propagated by homology from SMP0000774

## Description
2,3-Dihydroxybenzoate, also known as 2-pyrochatechuic acid or hypogallic acid, is a phenol compound found in bacteria that can be a component of siderophores. These are compounds that strongly bind iron molecules and allow them to be taken up and used by the bacteria in cases of iron scarcity. An example of a siderophore in E. coli is enterobactin, which can be produced from 2,3-dihydroxybenzoate as part of the enterobactin biosynthesis pathway. In this pathway, chorismate, which is the product of the chorismate biosynthesis pathway, is converted to isochorismate in a reaction catalyzed by isochorismate synthase. Following this, a water molecule is added to isochorismate by isochorismatase, which then removes a pyruvic acid molecule as a byproduct, and forms (2S, 3S)-2,3-dihydroxy-2,3-dihydrobenzoate. Finally, 2,3-dihydro-2,3-dihydroxybenzoate dehydrogenase catalyzes the dehydrogenation of (2S, 3S)-2,3-dihydroxy-2,3-dihydrobenzoate into 2-pyrocatechuric acid (2,3-dihydroxybenzoate), using NAD as a cofactor. 2-Pyrocatechuric acid can then be used as a part of the enterobactin biosynthesis pathway, or it can be converted to 2-carboxymuconate by blue copper oxidase cueO.

## Compounds and other labels in the diagram
(2S,3S)-2,3-dihydroxy-2,3-dihydrobenzoate; 2-Carboxymuconate; 2-Pyrocatechuic acid; Chorismate; Hydrogen Ion; isochorismate; NAD; NADH; Oxygen; Pyruvic acid; Water

Pathway: 2,3-Dihydroxybenzoate Biosynthesis (SMP0364834, PW370690)